TRAES3BF017100030CFD_g targets (part 11 of 14)
Triticum aestivum, PlantRegMap

Genes with the motif in their promoter, continued:
Traes_7AS_D4F03387A TRAES3BF089200040CFD_g Traes_2DS_6B79F7E51 Traes_2BL_7100AB5AD TRAES3BF034100010CFD_g Traes_2DL_4BB0ADC221 Traes_1AL_E60FA09AE Traes_6AS_3848A9A73 Traes_2AL_8EB9C1313 TRAES3BF060400200CFD_g Traes_6AL_D10E3946B Traes_2DL_615C1AD51 Traes_2BL_C792722741 Traes_5BL_C37C4BB96 Traes_3AL_7E1F8AC6D Traes_4DL_BD798A710 TRAES3BF064600010CFD_g Traes_5BL_2C5D43B13 Traes_5BL_588743D55 Traes_5DL_725FDE2B6 Traes_1DS_F5BFD47AA1 Traes_1DS_0C706347D Traes_2DS_1B8934289 TRAES3BF008800160CFD_g Traes_4DS_B6D778B5C
Traes_6AS_710E62055 Traes_1DL_A556D8590 Traes_2AL_2925998CB Traes_5DL_D85DBC184 TRAES3BF026500060CFD_g TRAES3BF039600220CFD_g Traes_5AS_4A7A9ED51 Traes_6BS_1CD98F4C0 Traes_1DS_E79FE78F6 Traes_4DL_97A158630 TRAES3BF039300060CFD_NCG TRAES3BF049300040CFD_g TRAES3BF182400010CFD_g Traes_5DS_48052B9FC Traes_1AL_77BAF092B Traes_6AS_2FEC483D4 Traes_5AS_26A520F9C Traes_2BL_21923AE11 Traes_6AL_7D53B4542 TRAES3BF001100080CFD_g Traes_4DL_E1C031D67 Traes_5DL_045B970AE Traes_1DS_35B7AED4C Traes_2AS_821E10536 Traes_1AL_37CBE96BC
Traes_7AS_012456226 TRAES3BF267500020CFD_g Traes_2DL_8DA28CEB2 Traes_6BL_AD6F07421 Traes_7AS_2E71FF758 Traes_6AL_55EAD553E Traes_1BS_6D4A8068C Traes_5DL_36274FF93 Traes_6DL_A3E5F9D7C Traes_5AL_A1C6F9E51 Traes_7BL_1EF051BA2 Traes_7BS_F078859CA TRAES3BF030300040CFD_g TRAES3BF064700050CFD_g Traes_7AL_D76277F90 Traes_4DL_F87A51A01 Traes_5DL_FB19DD1BE Traes_4BL_CC8E15D8A Traes_2BL_9EE3A68FD Traes_2DL_25E2031BE Traes_7DS_1F4466D1E Traes_2DS_1AEB0F375 Traes_1AL_9C65B349F Traes_7AS_5FFE13FFE Traes_4BL_0F2281616
Traes_7DL_E8066BF73 TRAES3BF090400140CFD_g Traes_5BL_F805597E2 Traes_5BL_FB5052CEC Traes_5AS_070E2DEF1 TRAES3BF113600040CFD_g TRAES3BF041300060CFD_g EPlTAEG00000005585 Traes_5DL_7222DCC39 Traes_4AS_CB2C3850B Traes_5DS_4BAAAC0CD TRAES3BF086500070CFD_g Traes_5BL_8DF4FE5A9 Traes_5DL_EA6496CE9 Traes_2AL_74EFA5757 Traes_6AS_5E45481C3 Traes_3AL_3DBA1DA98 Traes_2BL_6526B0743 Traes_4DL_D0F3E9568 Traes_5BL_F28DF2986 Traes_1AL_EC04B8096 Traes_5DS_464E38624 Traes_2DS_2697C9D0A TRAES3BF019300030CFD_g Traes_6DL_7E4EE095C
Traes_4AL_A7892B623 Traes_6AS_1EE66DC0D Traes_2DL_1AE2A05E8 Traes_1AL_1FFE39A20 Traes_2BS_0B66611A1 TRAES3BF092100040CFD_g Traes_5DL_16E4E263A Traes_4BL_035616BA0 Traes_4DL_FC267A763 Traes_1DS_CE78BD7E3 Traes_1BL_27CE533B7 Traes_7DS_1765149D3 TRAES3BF072400300CFD_g Traes_7BL_5740C81AF Traes_4AL_CFEC9B74A Traes_2DL_7FCE012A2 Traes_1AL_B1670498C Traes_5BL_79B9D50251 TRAES3BF056900060CFD_g TRAES3BF102200100CFD_g Traes_2AL_382753C7E Traes_2AL_075E36E27 Traes_6AS_332F30482 Traes_2AL_3F5788C72 Traes_5BL_1D2A919F5
Traes_2DL_25A6307C3 Traes_7DL_B9EE7632E EPlTAEG00000008286 Traes_4AL_7D36AEDC8 Traes_4BL_335FA152B TRAES3BF175100030CFD_g Traes_2BS_72421CA2B Traes_1BL_0FD62B7F8 Traes_4BS_6A4AC84DB Traes_2BL_5CDB98C6D Traes_6AS_99BFD46E6 Traes_7DL_F6AEFEDA5 TRAES3BF266500010CFD_g Traes_2AS_9A3F73BE3 TRAES3BF138600010CFD_g TRAES3BF043100010CFD_g Traes_1BS_30F533C7D Traes_2BS_A6B909925 Traes_5BL_4FED4BFA9 Traes_6DL_D47B05368 Traes_4BS_6592C8BFB Traes_1AS_655E0ECF6 Traes_5BL_023F3390F Traes_4DL_59DFE7A4C Traes_1BL_034535E03
Traes_1AL_0631D049F Traes_2BL_4BCDE1D48 TRAES3BF093200180CFD_g TRAES3BF090100020CFD_g Traes_7DL_F0D3616F9 Traes_7DL_62ADC1432 Traes_7DL_9EAAF42DC Traes_2BS_72316FB4A Traes_2AL_639D9B804 Traes_2AS_0AD5F5E72 Traes_5AS_3184764DE Traes_2BL_1F6F67F99 Traes_5BL_129A14615 Traes_6AS_C98E22083 Traes_2BL_C13214139 Traes_1DS_AF64A1E17 EPlTAEG00000004630 TRAES3BF015100010CFD_g Traes_6DL_1FEF95282 Traes_6BL_F5889C649 Traes_1AS_DD8034E7C TRAES3BF110700030CFD_g Traes_4DL_B6D9DFB9F Traes_5BS_588EC0AC7 TRAES3BF155100030CFD_g
TRAES3BF184200010CFD_g EPlTAEG00000006406 Traes_3AL_687257E14 Traes_1DL_C629C26AF Traes_1AL_C6CACDF78 Traes_2DS_C9D964A46 Traes_6AS_97A83A8F3 Traes_1BL_05235EFC0 Traes_4AL_D173BC8C9 Traes_3AS_9FFB376AF Traes_7DS_C6BEE3896 TRAES3BF026600030CFD_g TRAES3BF066200020CFD_g Traes_4AS_A18EF31BC1 Traes_2BL_445F5B3B7 Traes_6DS_0B368B45D EPlTAEG00000005453 Traes_6DS_93F72DE87 Traes_1BL_31921DC59 Traes_5AL_115418ADD Traes_7AL_3C614133C Traes_2BL_3C908C258 Traes_1AS_C1C254BCE Traes_4BL_1A6408F51 Traes_3DL_0F9BF7CDD
Traes_4DS_1B95EBB6E Traes_5BL_C529A7E90 EPlTAEG00000008744 Traes_2DS_4A8240E31 Traes_6AS_6090A6206 Traes_5BL_19128EEFA Traes_1BL_603599251 Traes_1BL_35C0B2A74 Traes_4BL_27B9E4CE6 Traes_5BL_809C2B27E Traes_2DL_7F53E56CA Traes_4AS_7520725F7 Traes_2DL_73F565809 Traes_5BS_5C71656C2 TRAES3BF030400050CFD_g Traes_6DL_577BACF02 Traes_1BL_CC5F2A1BD1 Traes_2DS_01D518748 Traes_4BL_FC7F23108 Traes_5DL_0927957E4 Traes_5BL_CF90A7CAE Traes_2DL_EEF2E71FA Traes_5AL_4F429EFA2 Traes_6AS_30641198E1 Traes_4BS_1D658E96D
Traes_4BS_17B59D7B7 Traes_6AL_E5F10317D Traes_2BL_5AE0316A8 Traes_1AL_8B398A30A Traes_5DL_DCA3277AC Traes_6DL_E6254AC97 Traes_7DL_7AA5F9B111 Traes_1AL_D4634EE31 Traes_6DL_C318F67AD Traes_4DS_D3D974286 Traes_1AL_A970EBB27 TRAES3BF025200020CFD_g Traes_1BL_849AC4395 Traes_2BL_CBAE87E41 Traes_1BS_4DFA1AFBB Traes_4AL_CC13A0D22 Traes_2AL_7683BD638 Traes_2BL_CA9AD042B Traes_2BL_E582C4080 Traes_7DL_DA6C8844A Traes_6DS_7D47E7815 Traes_5DL_36EB5A3E5 Traes_5AS_1FD9AEDF7 Traes_1AS_14200F658 TRAES3BF064000020CFD_g
Traes_4AL_2974201D9 Traes_2AL_75D4CBFD1 Traes_5BL_C58BCD39C Traes_2AL_29343F32E Traes_2BS_D1734E0F4 TRAES3BF060500370CFD_g Traes_2BS_B5D02612D TRAES3BF050300030CFD_g Traes_1DS_C1582EE5C Traes_1AL_93EDB94DF Traes_5BL_94C5B581B TRAES3BF118700160CFD_g Traes_1BS_CF75D4172 Traes_5BL_7652B6AF8 TRAES3BF091200070CFD_g Traes_1AS_230E578D4 Traes_1AL_8BA01E8D3 Traes_7AS_8991045B3 Traes_7BL_3998DF2E9 Traes_1BS_3B0E04EC6 Traes_2BL_FC2924B96 Traes_5DS_E877CAC61 Traes_2BL_00FB84B16 Traes_4DL_CDDD5E13E Traes_6DS_7ECADBFD1
Traes_5BS_8361A85CB Traes_5BL_54241D412 Traes_1AL_143E57B72 Traes_1AS_05916C12F Traes_7AL_4A518CDE1 Traes_5BS_4A46C40911 TRAES3BF080500050CFD_g Traes_4BS_246DF1F56 Traes_5BS_8DC644A0D TRAES3BF060100030CFD_g Traes_4AL_4FB641EB3 Traes_5DL_469B4E877 Traes_1AL_B05A0D9BD Traes_1AL_3359873E7 Traes_4BL_12E89CEF4 Traes_6DL_3E51D4306 Traes_2AS_7538F498F2 Traes_6DL_2905111FF Traes_7AL_B4081DB55 Traes_6AS_962A69A8F Traes_2BL_AE31EE817 Traes_4BL_7F6FBA917 Traes_2DS_D13570D0D Traes_4BS_A53F8B91F Traes_5BL_3EFCC6EB8
Traes_4DL_F2F9E81E6 Traes_2DL_AF3264A30 Traes_1AL_BF8F94429 Traes_2DL_F4640A08C Traes_5AS_91BEB6A34 Traes_5DL_BF4213CF4 TRAES3BF027700210CFD_g Traes_1DS_47E2D90AC Traes_3B_BED905C12 Traes_5DL_720ADD02C1 Traes_6DS_7469142ED Traes_6BL_A8A2C574A Traes_4AL_2A2E81E05 Traes_6DL_101820840 Traes_2BL_A8E01452C Traes_7AL_EDC1EA26B Traes_5BS_CB4AE11A5 Traes_6DL_94E418822 Traes_4BL_CF4451CAA Traes_5BL_625657BE4 Traes_2BL_6D7E8D09A Traes_4AS_0852A882E Traes_1BL_80339CD03 Traes_4AL_7BB44EC91 Traes_5DL_1561C3F21
Traes_1BS_B569F06A2 TRAES3BF238600010CFD_g Traes_5BL_D4E7387C9 Traes_7BL_2CBA3F098 Traes_7DL_D99F89DEC Traes_7BL_7E8BDC838 Traes_3DS_D7629B48F Traes_2AL_5004C7656 Traes_1BL_5C767DAD9 Traes_7DL_A773A64E2 Traes_1BL_ABD5C277A Traes_1BS_A57D53868 Traes_6AL_2CA7515B31 Traes_2BS_3ADAEBB61 Traes_6BS_487628194 Traes_7BS_848CF1AC0 Traes_6DS_456586ADD Traes_2BL_09184B677 Traes_6AS_AFBB715C3 Traes_1AL_308EC1EFD Traes_2BL_FE4AE6134 Traes_7DS_8448C5E66 Traes_4BL_E65703779 Traes_7DL_8BD588C13 Traes_2BS_422B8F82D
Traes_5BL_E71D06865 Traes_7DL_4717B8071 TRAES3BF052700150CFD_g TRAES3BF073700020CFD_g Traes_5BL_8FD1FB0E1 Traes_6BL_C802F81B8 Traes_1BS_C1A3278D2 TRAES3BF018900040CFD_g Traes_3AS_4446297C5 Traes_2BS_DF7826E9C Traes_7DS_476B785E6 Traes_3DL_A052E88B8 Traes_2AL_DD01B8330 TRAES3BF049800180CFD_g Traes_6BL_DF9519C97 TRAES3BF036400010CFD_g Traes_2BL_428F2BF75 Traes_7BS_601EE7219 Traes_5BL_4404AA78D TRAES3BF027700160CFD_g Traes_2BS_ADCA6EDEF Traes_4AL_7F1220546 Traes_4DS_2CE9E3235 Traes_6AS_0CD8379D0 Traes_5BL_29D398EA1
Traes_2BS_D3D9744F4 Traes_4BL_42EEB1AAD TRAES3BF176500020CFD_g Traes_6BS_9B5E0D636 TRAES3BF074300070CFD_g TRAES3BF065400020CFD_g Traes_7BS_ED1012B35 Traes_1AL_0D9C3AC58 Traes_2AL_0293964FF1 TRAES3BF058300010CFD_g Traes_3AL_335A4A01F Traes_5DL_A294CD9A5 Traes_7AL_ADAC59D80 Traes_2BS_D4CB3FB08 Traes_4AL_E6E8CCDCA Traes_3AS_693536752 Traes_6DS_B99EF3F73 Traes_3DL_1E1BAE38E TRAES3BF090200010CFD_g Traes_2BS_1866F3D9E Traes_7DL_5899E3C98 Traes_1DS_7BD8D52FD Traes_2BL_9B823256D1 Traes_2AS_F15BD6720 Traes_7AS_FE1EDFC3A
EPlTAEG00000008367 EPlTAEG00000006392 TRAES3BF099600050CFD_g Traes_4BS_E26DE403E Traes_1BL_BC5722AAC Traes_1BS_DBA7A1040 Traes_4BS_D7FFE9283 Traes_5DL_42842D4BA Traes_2BL_495EAC296 Traes_3AL_38FF42AD5 Traes_6AS_5DD54182D Traes_6AS_C7E6F70BC Traes_2BS_7489BD1CB Traes_5AL_C957EB8A2 Traes_2AS_1A5627411 Traes_3DL_42363361B Traes_1AL_60E2BFEA71 Traes_4BS_357C0D12B Traes_4AL_950BBBFA8 Traes_3AS_9CB9425D81 Traes_5BL_4A02EEC1A Traes_5DL_FD04EBB2F TRAES3BF092500010CFD_g Traes_2BS_EB4CD637D Traes_4BS_13963DD3D
Traes_5DL_5EB580567 Traes_5DL_A18229396 Traes_1DL_D690BB11B Traes_2DL_D3723937B Traes_2AS_7425ED39F Traes_7DS_BAA539E8E TRAES3BF009500090CFD_g Traes_4AL_F0194B6CB Traes_2DL_5074E0451 Traes_5BL_3D2A3CDD6 Traes_2AS_522300B87 Traes_4AS_0277C0FF7 Traes_4DL_1B0F4214D Traes_6AS_5B414F54C Traes_6BS_AB7C4116C Traes_4AS_1938645BA Traes_7BL_BC001C4AC Traes_2BL_5D5DCD68E Traes_5AS_249C78274 Traes_2BS_747885F4C Traes_7DS_ABE007226 Traes_2AS_B1F888C12 Traes_2AS_4AE8164A8 TRAES3BF041300040CFD_g Traes_2AS_505DF386F
Traes_5BL_4DFC096CB Traes_2DL_50E23196A TRAES3BF091600100CFD_g Traes_6BL_ADC8482F9 Traes_6AL_920563984 Traes_6AS_4F10F05D2 TRAES3BF045400030CFD_g Traes_2BL_62EEAC62E Traes_6AL_61DEC025F Traes_5BL_CE86730FB Traes_7AL_4C589C4BB Traes_4DL_C84A625661 Traes_1AL_67C82F734 TRAES3BF089000130CFD_g Traes_7AS_7317CD058 Traes_4AL_F4C83730F Traes_4BL_1DC0E1970 Traes_2BL_2768AE3B1 Traes_5BL_2DDBAA0C2 Traes_6DS_E609E56F7 Traes_6AS_0D50E58F7 Traes_5BL_686C04088 Traes_5DL_1544B365B TRAES3BF021900070CFD_g Traes_5DL_FF4344440
TRAES3BF041100020CFD_g Traes_2BS_136E5BE41 TRAES3BF040300020CFD_g Traes_6DL_6ACC2BB43 TRAES3BF016100020CFD_g Traes_2DS_3A7DF6F00 Traes_6DL_87A465FEC Traes_3AS_6EEB8D2B2 Traes_5DL_8B7F3F0B3 Traes_5AL_23AC7877A TRAES3BF073600050CFD_g Traes_4AL_0A3118E38 Traes_5AL_477A14FEE Traes_1AS_FBD1793BD Traes_2BS_8281050F1 Traes_7BL_11AAAF6E3 Traes_2BS_F7FBE9766 Traes_2BL_512057102 TRAES3BF098500030CFD_g Traes_1DS_E89ABDAC6 Traes_5BL_94E74ECFE Traes_5BL_7F0FD1538 Traes_4AS_B48EDA426 Traes_3B_6F94B79ED Traes_2AL_6299E073E
Traes_5DL_1E7F9D15A Traes_1DL_9A9E4F3F6 TRAES3BF042800100CFD_g Traes_6BS_C097D4DD4 Traes_2DS_86168511B Traes_7AL_47E292A21 Traes_2BL_2DABBD16C TRAES3BF175100080CFD_g Traes_4DL_15C81179A Traes_7AL_6D67B292E Traes_4BL_4C6830129 Traes_6DL_EF6D5D4FA Traes_6AS_19ABABF67 Traes_4AL_9FC6CA3EF Traes_5BL_FCB1625F3 Traes_1BL_0EE51E57F Traes_5BL_2B9193144 Traes_3B_673A3A22E Traes_7DS_A558EA678 Traes_5BL_C152AE1EA Traes_5DL_4E8DD7C5F Traes_4BS_1AB10D33E Traes_5DL_1299E23A4 Traes_1BL_AF69F4610 TRAES3BF080100170CFD_g
Traes_7BL_B6BD8BFBA Traes_4AL_4DBFBAFCB Traes_4AL_0101FE8EB Traes_5AS_1DE0F7494 Traes_2BL_AB3E5E825 Traes_7AS_74AE4AC80 Traes_4BS_F574D01D6 Traes_7AS_C81A51F5A Traes_6DL_AB806B5E5 Traes_2AL_C115DD2A4 Traes_5BL_A9E0E0564 Traes_4DL_D6FFE4E2E Traes_5BS_C731E0F53 Traes_6AS_999DF6AE7 Traes_6DS_78BA48DB9 Traes_1AL_D3394E236 Traes_2DS_709563C22 Traes_5BS_79E68AE70 Traes_7AS_B8B7D3BF9 TRAES3BF003100080CFD_g Traes_6AL_0D0674B4C TRAES3BF016900110CFD_g Traes_6AL_04E62B183 Traes_2DS_607E885CF Traes_5DL_76071BE38
Traes_4DS_EC7A3F2F9 Traes_1DL_9D5DC58A7 Traes_7AL_A62B0137C Traes_3AS_6777599BB Traes_5BL_32E055427 Traes_4DL_0913AEE2D Traes_5DL_3BD928E29 Traes_6AS_2CE740C42 TRAES3BF023800080CFD_g Traes_6DL_244C908B5 TRAES3BF077900070CFD_g Traes_7DL_31110102C Traes_5DL_643C4524A Traes_3AL_0FFDB21D6 Traes_2BL_C32D30AF6 Traes_1BL_80739998F Traes_3AS_EF2EDA54E Traes_1DS_F69AA50CA TRAES3BF097000010CFD_g Traes_2DL_335B5E8BA Traes_2AL_F114811F4 Traes_7BS_6D0676F00 Traes_2BS_BD56E0E91 Traes_7BS_EF0C06C5F TRAES3BF033900090CFD_g
Traes_7DS_E2E326A44 Traes_3AS_C0CAE774A Traes_4BS_2F7CA2DBD Traes_5DL_AC2377B45 Traes_6AL_6E02381E9 Traes_1BS_69A676C4C Traes_7DL_D2EB7B8DF Traes_2DS_9524A585A Traes_1AL_6163070BD TRAES3BF118300060CFD_g TRAES3BF051300020CFD_g Traes_6DL_A07757F7A Traes_1AL_0D08CD9B2 Traes_5DL_84C86F76D TRAES3BF113400080CFD_g Traes_5AS_8A0E6E7AD Traes_6AL_7E0CFDC3C Traes_2BL_181134445 Traes_2AS_649416544 Traes_5BS_4DFDF833A Traes_5BS_4AF7C9EC5 Traes_5DS_78D193207 Traes_6BL_DCD9858FA Traes_7DL_4E1941E5D Traes_4AL_C30406196
Traes_4BL_9ADF4589F TRAES3BF091200080CFD_g Traes_4AL_A0ED75A26 TRAES3BF113700020CFD_g Traes_4DL_2A0DE3B5F Traes_5DL_2D658B603 TRAES3BF114600080CFD_g Traes_5BL_92159B5D4 Traes_5BL_2B5F91E4B EPlTAEG00000008068 Traes_5BL_C7D75157B Traes_5DL_EEF38A7E4 Traes_1AL_13D941112 Traes_7BS_8C9735C60 Traes_5BL_C1D6B6B74 Traes_5BL_9868BB79F Traes_7BL_973FFB71F Traes_5AS_AEEED2FDF Traes_4DL_B8215DE3A Traes_4DS_09DE05246 Traes_7BL_A873ACBE9 Traes_2BL_BF58D5373 Traes_6AS_EAC9364C7 Traes_7BL_C3C7EA5AF Traes_6AL_B5FCB7272
Traes_2BL_52480A403 EPlTAEG00000005937 TRAES3BF076800030CFD_g TRAES3BF032700030CFD_g Traes_2BS_0D6AD06DA Traes_3B_31B417ECF TRAES3BF090100080CFD_g Traes_5DL_E84F45C38 Traes_2AS_8AA970F1F1 Traes_6AL_61011E60D Traes_5DL_DF1C4572B Traes_1AS_0CA588C4E Traes_7AL_787769413 Traes_2DS_E533726D9 EPlTAEG00000008511 Traes_4AL_E8EEC0D6E Traes_4DL_6A47BD98B Traes_2DS_171789786 Traes_5DS_BCE8108C8 Traes_3B_F2B20F866 Traes_2DL_4304CCAF6 Traes_2DL_7940FBA23 EPlTAEG00000001785 Traes_2AL_656A4FB33 Traes_3DL_687C0C84A
Traes_4DL_E9ACD7FEE Traes_4BL_CC83B2B88 Traes_5BL_D5F4C9608 Traes_6BS_A8901EA1F Traes_6AL_0A83F4D11 Traes_1BL_24850CFA6 Traes_6AS_E92D768F0 Traes_3B_391C72599 Traes_5DL_A4599E8A7 Traes_4DL_16B57D9D8 Traes_4DL_EC4D8752B Traes_4BS_07577A882 Traes_1BS_397574C37 Traes_2BS_8D4C0F27A TRAES3BF135300010CFD_g Traes_1AL_0E5202FA0 Traes_1AL_D9CCA97D9 Traes_7DS_1401F945A TRAES3BF067600010CFD_g Traes_4AS_3B6AE8442 Traes_5DS_676084076 Traes_6DS_C5F8FFEBE Traes_4DL_6D841BCF3 Traes_2AL_91BC4E43D TRAES3BF031400010CFD_g
TRAES3BF030100120CFD_g Traes_5BL_BA20DE6DD TRAES3BF008600010CFD_g Traes_5BL_370626D39 Traes_6AS_68F29E12A Traes_6AL_D50E09BFC TRAES3BF279000140CFD_g Traes_4BS_F4FF740B9 Traes_6DL_8BB85068F Traes_2AL_002B271A1 Traes_5BL_D0D2C74E9 Traes_6AL_93E30EF31 Traes_7BL_7CF967A21 TRAES3BF091200010CFD_TG Traes_5BL_B1986DF6E TRAES3BF026300050CFD_g Traes_6BS_15D8AE636 Traes_6AS_D49E14BD2 Traes_2DL_184AA7BB5 Traes_4DS_5B29EE3DD TRAES3BF160500030CFD_g Traes_5BL_776CDD034 Traes_4DL_8E805248E Traes_2BS_0D569FC2A Traes_4DL_F064084A9
Traes_1BL_7A584FBE4 Traes_5BL_66F4A12B3 Traes_6AS_E57CB0DB9 Traes_1BS_C362E6D6E Traes_4AS_D4E532FEF Traes_7DL_916158863 Traes_2BS_72421CA2B1 Traes_6AS_FFD6817C2 TRAES3BF070800030CFD_g TRAES3BF073300100CFD_g Traes_2DL_1AA53E6B0 Traes_2BL_8154C9DFE1 Traes_7DL_6EA109B8C Traes_7BS_0F8065DCB Traes_6AS_81364095B Traes_5BL_298D4A0B2 Traes_1AS_80C94091F Traes_6AS_7A6647A80 Traes_4AL_01FD4959A Traes_3AS_0EEEC9F94 Traes_5DL_502C1AC95 Traes_5AL_CCB5D4FA1 Traes_4BL_54D7F5BEB Traes_4BL_1A59E90E2 Traes_5DL_A3FC7F466
Traes_1BL_91A98E876 Traes_2AL_C70217249 Traes_5DL_A30E1AE9A Traes_2BL_B44C2F00B Traes_5DS_D90F8549E Traes_3AL_8A49312AB Traes_7DS_D686D2DEA Traes_7DL_D43F93F9E Traes_5BL_C83F945F6 Traes_5DL_3DB8EC672 Traes_6AS_3D31804F8 Traes_4DL_4106A8E24 Traes_5DS_456FBD39C Traes_1AS_8CCEFEF11 Traes_7BL_6E7642DBE Traes_4BS_481E26C44 Traes_4DL_B10644C53 TRAES3BF083100010CFD_g Traes_1DS_6E7D7D79A Traes_2AL_19ED71E09 Traes_1DS_77F249E0F Traes_5BS_CE5746B51 Traes_5BL_C0CF6A069 Traes_2AL_36E393772 Traes_2BL_A15EAEBA6
EPlTAEG00000008055 Traes_1AL_0E2636C97 Traes_3B_15174C05C Traes_4BS_FD9468964 Traes_2DS_573D41BEB Traes_5DL_73134803E Traes_2AL_1AD2DDF83 Traes_4AL_1F49A9D0D Traes_1BS_388868A7B Traes_4DS_2A5B4C4C4 Traes_1AL_46E9FFE1F Traes_6AL_DE25A175F Traes_7BS_D8ADB2CC1 Traes_2BL_D52AD25E5 Traes_1AL_EB198861F Traes_5BL_7BE1B10FD1 Traes_6DS_F94515540 Traes_6AS_4BC409E71 TRAES3BF104400140CFD_g Traes_6DL_11374490D EPlTAEG00000003125 Traes_6DL_E1CEB78EC Traes_2AS_63F2A5363 EPlTAEG00000002053 Traes_6AL_FE1447C07
Traes_2BL_F8659E1AC Traes_1AS_B437C35BD Traes_5DL_67A6B8CEB Traes_2BS_FB3F5E589 Traes_6AL_9354B9BF51 Traes_2AS_5677A964A TRAES3BF042500050CFD_g Traes_2BS_87944581C Traes_6AL_92449EE7C Traes_5BL_AF594CF74 Traes_6AL_9EC867CD4 Traes_5BS_26A43A8A0 Traes_3DL_5AAD5DBE1 Traes_2DS_91477C666 TRAES3BF106900010CFD_g Traes_2AL_676E7830D Traes_2AS_5A5258192 TRAES3BF025000010CFD_g TRAES3BF073700190CFD_g TRAES3BF091000040CFD_g Traes_2DL_5FE860D5F Traes_7AS_AEBBB2DDE Traes_4BL_576D0D6B9 TRAES3BF098300020CFD_g Traes_2BL_B9B93D597
Traes_7DS_806E0D4FD Traes_5DL_0F3A8B024 Traes_5BL_ED7A90D27 Traes_4BL_91271B91E Traes_1BS_8B0BE0C6D TRAES3BF030100060CFD_g TRAES3BF037700020CFD_g Traes_6DL_3C4BCCB92 Traes_6DS_B25465C97 Traes_2AS_072695A42 Traes_5DL_F86CFD34B Traes_7BL_EDCE4E5D3 TRAES3BF273300030CFD_g Traes_2AS_3B7BE6FDC Traes_2BS_1AACEAB55 Traes_2AL_A687706C1 Traes_4BL_27D846909 Traes_5DL_F2955A6D3 TRAES3BF083000150CFD_g Traes_1BS_A64E4F602 Traes_1AL_6EB4D52171 Traes_2AL_104945FD6 Traes_1AS_FC28E3C2D Traes_1AL_480E5DC12 Traes_2BL_AB5515C33
Traes_2AL_2DB032217 Traes_2DL_E148EE533 Traes_1BS_D2F76B19C Traes_1DL_83E665871 Traes_4AL_2F0A772941 Traes_5BL_FB5052CEC2 Traes_6AL_952D863AD Traes_1DL_573E448D6 Traes_4DL_1A16D63C2 Traes_5BL_6F997D8DC Traes_6AS_DDB21D69F Traes_2AS_146D16572 Traes_6AL_761E06A62 Traes_4BL_BE1548AB4 Traes_2BL_D33C17020 Traes_4AS_E762593AD1 Traes_2AS_F62FD14FF Traes_5DL_CA4BE5971 Traes_4DL_21955FB47 Traes_7AL_EE81012F5 Traes_5DL_50BA3A036 Traes_5BS_F5CC380DC Traes_6AS_A564D0809 Traes_5AL_D38708404 Traes_2AL_726B85AD3
Traes_5BL_9EF99EDD3 Traes_5DL_C56331005 Traes_5DL_30BA5EF01 Traes_2DS_64EC7E533 Traes_5BL_DE2B4A076 Traes_4BS_8D508569E TRAES3BF113300080CFD_g Traes_4BS_3CADA573D Traes_1AS_E462790E6 TRAES3BF091100240CFD_g Traes_5BL_3FB508361 Traes_4BL_FA316B2E4 Traes_2DL_1827C450E Traes_7BS_ED10295A3 Traes_1DL_E1F8AA17F Traes_2DL_263822AF4 Traes_1BS_3C7070774 Traes_5BS_8DA270771 Traes_4AL_B953F3BFF Traes_1DS_F9ADC72F6 TRAES3BF061700080CFD_g Traes_5BL_67F21E70A Traes_2DL_92AC6AFF4 Traes_4DL_4F2B74143 EPlTAEG00000006717
Traes_1AL_FAF728A35 EPlTAEG00000008622 Traes_6BL_5AA3D02B3 Traes_2BS_94D352775 Traes_4DL_3018FA4AD Traes_2AL_3138C5183 Traes_5BL_690227A31 TRAES3BF020500010CFD_g TRAES3BF034300020CFD_g Traes_1BL_13BC76A5A EPlTAEG00000000381 Traes_3B_3B6A8DEEF Traes_4AL_81A97AFD2 Traes_2AS_668ADD623 Traes_4DL_96C2C7CB4 Traes_6DL_CE204FBC0 Traes_4AS_9414F63D7 TRAES3BF031900030CFD_g Traes_2DL_DE2C47ADB Traes_2AL_3AA00F161 Traes_7DL_44914B398 Traes_5BS_3B409615C Traes_3AL_30A9DFC2D Traes_6DS_863EF220D Traes_5BL_F194010C6
Traes_4AL_C04AC0228 Traes_2DS_6E24A6653 Traes_5BL_63B10BFDF Traes_1BS_CF0E26C4F TRAES3BF030400060CFD_g Traes_5BL_75433E1CA Traes_2DL_B83400298 TRAES3BF029000010CFD_g TRAES3BF003800040CFD_g Traes_7AS_F4277987D Traes_6BL_63F639D69 Traes_7BS_782D48A8F TRAES3BF096700020CFD_g TRAES3BF100000040CFD_g Traes_7AS_3EA2B7307 Traes_5AS_82074C636 TRAES3BF035200080CFD_g Traes_6AL_132BEBAD5 TRAES3BF057800010CFD_g Traes_4AL_3DC676974 Traes_5DL_85E1F9CE0 TRAES3BF080300010CFD_g TRAES3BF266400060CFD_g TRAES3BF034200020CFD_g Traes_5DL_A163E89E9
Traes_4AS_1C83197D7 Traes_1BL_4B5CC109F Traes_1AL_0E2F234B3 Traes_7AS_D71A4E5E7 TRAES3BF031200070CFD_g Traes_2DS_1966D084E Traes_3DL_3DB9F1EC5 TRAES3BF091000070CFD_g Traes_2AL_D7BC14E66 Traes_2DL_336B68FA9 Traes_6AS_05309C728 TRAES3BF077600110CFD_g Traes_3B_DF8816636 Traes_1BL_2499113E7 TRAES3BF090800010CFD_g Traes_6AS_181B67D3F TRAES3BF096900180CFD_g Traes_1BL_FE64E1156 Traes_2BL_309ED7C81 Traes_1AL_C9B26C0C3 Traes_4BL_52E0F4F0C Traes_4AL_DE29C117A Traes_6AL_DBB7AEEF5 Traes_4AL_42FD13EC2 Traes_6AS_32423383C
Traes_7DS_AF0B73B2C TRAES3BF270500120CFD_g Traes_2BL_C5A1C8C48 Traes_5AS_F41E569E2 Traes_5BL_291576262 Traes_2BS_1866F3D9E1 TRAES3BF090400120CFD_g Traes_7DL_9F0AD190A Traes_1AS_A6C4844CD Traes_5BS_81D0B22AE Traes_2AL_E2EB5EF03 Traes_7BS_38174E7FD Traes_1AL_0E8C80401 TRAES3BF078300010CFD_g Traes_5DL_075EEE98A TRAES3BF026100060CFD_g Traes_7DL_6E8C48DAA Traes_5BS_E4C7132A1 Traes_7BL_1140EF871 TRAES3BF033800030CFD_g Traes_2AL_11EFB4639 Traes_4AL_66CEF3E24 Traes_6BS_9F9E2FBB7 TRAES3BF109900050CFD_g Traes_6DS_64DD7BAA2
Traes_1BS_C857FB4BD TRAES3BF186700030CFD_g Traes_3AS_C77080617 Traes_5DL_496D47E2A Traes_4BL_22E16A8FD TRAES3BF075200050CFD_g Traes_2AL_37F8BBF28 Traes_4AL_0CF5CE911 Traes_6BL_57CA0EC23 Traes_3AS_5A54F74A01 Traes_6DL_ACD73BD7F Traes_6AL_3E1879EB3 Traes_5BL_CF0070752 Traes_1BL_E2EE8B72D Traes_5AL_6940E9958 Traes_5DS_DE9039E5C Traes_4DS_B473A3BD7 Traes_6DS_0DE729568 Traes_1AL_1B41CB768 Traes_7AL_21DF0F04B Traes_1BL_29B4E633D TRAES3BF086700010CFD_g Traes_7AS_67A4BA135 TRAES3BF077300040CFD_g Traes_6AS_EBADF37C7
Traes_4DS_A4C6E51AC Traes_5BL_E6F80E0E3 Traes_1DS_5B8FA20F0 Traes_3DS_FEECE39D3 TRAES3BF089500040CFD_g Traes_4DL_E4CF2BFBC Traes_7BL_9DB6525AE Traes_4BL_F6A0E1CCB TRAES3BF113100030CFD_g Traes_5BL_14284AF4E Traes_5BL_8BCE2D83D Traes_1BS_101332870 Traes_5DS_BDE53BB5F TRAES3BF088200010CFD_g Traes_4AL_761BE525C Traes_2DS_7CAA07C39 Traes_5AL_120F47252 Traes_2BL_52A703ADE Traes_4DS_BF39ED107 Traes_4BS_4DB5737A6 Traes_2BL_C9BB93552 Traes_5DL_85A7A16F4 Traes_4AS_88AF0FDF6 Traes_4BS_0CBFE3380 Traes_2AL_0E1A207DC
Traes_5DL_1B761B6EE TRAES3BF086900020CFD_g Traes_4BL_5CDA3ED9E Traes_2AL_5C33E37B2 Traes_7DL_9782382BB Traes_4BS_F8C30B1DD Traes_5BL_CEA21A155 Traes_2BS_93D8EDA831 Traes_5DL_E743F60DF Traes_5BS_31AC7FC5F TRAES3BF060900020CFD_g Traes_2DL_B4FE833BD Traes_2BS_97CACE855 TRAES3BF272100020CFD_g TRAES3BF050900010CFD_g Traes_4AL_073B58EAA Traes_1DL_4F703A523 Traes_2DL_36D91761D Traes_4AL_F2D01EB69 TRAES3BF093200040CFD_g Traes_2DS_999FE01631 Traes_7DS_B8D8503091 Traes_7DL_2C4DB3FD2 Traes_2BS_88286B258 Traes_2AS_3FED6E87A
TRAES3BF139100030CFD_g Traes_2AL_091681562 Traes_7AL_662851598 Traes_2BS_F828BA5F41 TRAES3BF088900020CFD_g Traes_2DS_1A728B7C8 Traes_5BS_0677DFDCD TRAES3BF000800010CFD_g Traes_5BL_298D4A0B22 Traes_5DL_7D08D5465 Traes_3DL_71B381509 Traes_4DS_743FBE7A9 Traes_4BL_65AB61144 Traes_1BL_8B855ABE5 Traes_2BL_14A4DD6F8 Traes_2AS_25C93FD29 Traes_2BL_3F39175C4 Traes_5AS_596FA51F4 Traes_3DS_FB4C40DCE Traes_4DL_7445EA454 Traes_1BS_8B72DE72D Traes_7DS_560C3917F Traes_6DS_C7D4BC9C4 Traes_4BS_F1E3E59FF Traes_4AL_925E5A9C4
Traes_4DS_5AE39F27B Traes_7DS_598A2EC31 Traes_4BS_097C26EB0 Traes_4DS_916F07141 Traes_6AS_8D0CA00F1 Traes_1DS_4486DCDD3 TRAES3BF028700060CFD_g Traes_3AL_01A556147 Traes_5DL_83048ED3E Traes_1AL_D933CF49C Traes_2AL_3315250C9 Traes_6AS_AA3E6A77A Traes_2AL_7EABAC855 Traes_2DL_6D27A5C11 Traes_3AS_F72693457 Traes_4DS_06A5CFDBB Traes_7DL_BCAD58536 Traes_1AL_3F0541805 TRAES3BF041300110CFD_g TRAES3BF279000020CFD_g TRAES3BF021600160CFD_g Traes_2AS_59A09FAE0 Traes_1BL_C86F8C02A Traes_4DL_B1F02B03C Traes_3AL_D4ABF3515
Traes_4BS_20BE06923 Traes_2AS_46CE250F5 TRAES3BF000600040CFD_g TRAES3BF037300010CFD_g Traes_2BL_FD8C2F815 Traes_2BL_F309E7534 TRAES3BF092500060CFD_g Traes_5BS_940DB64ED TRAES3BF116200110CFD_g Traes_6DL_B568987E4 Traes_6AS_D32275D6C TRAES3BF089200010CFD_g Traes_2BL_037BE3FB7 Traes_5AL_70C442FE1 Traes_5BL_4AC6A86C7 Traes_4DL_A266BC7CA Traes_6DS_DAD8BEF41 TRAES3BF128300010CFD_g Traes_3AL_838AB2D97 EPlTAEG00000003409 Traes_5DS_4A3E02637 Traes_6AS_FE95E87E91 Traes_3DL_366CB19B7 Traes_7DS_77A9E76D1 Traes_4AS_FDD6FE22B
Traes_4AS_312C47A21 Traes_2BS_2C08B5129 Traes_2BL_C62875A68 Traes_4DS_5A7ABE019 TRAES3BF032700150CFD_g Traes_1BS_C1187336E Traes_4BS_B386725C0 Traes_2AS_B1012274C1 TRAES3BF021600240CFD_g Traes_2BS_EDC05A7C5 EPlTAEG00000001463 TRAES3BF079800020CFD_g Traes_7BS_17FF4A0EE Traes_4DL_17216F4AD Traes_7AL_E82B36EE2 TRAES3BF091800050CFD_g Traes_4AL_DDA45F0401 TRAES3BF024700240CFD_g Traes_4AS_3EBE9CF13 Traes_5BL_D31C4C081 EPlTAEG00000006829 Traes_6DL_8898A7FB0 Traes_2BS_F2410FE2C Traes_2DL_6BE17ED59 Traes_6AS_5896DC565
TRAES3BF136800090CFD_g Traes_1AS_43907074D TRAES3BF010800080CFD_g Traes_5BL_C2FF92AB7 Traes_5DL_90003DAC7 TRAES3BF007400090CFD_g Traes_6AS_D0F19C2BA Traes_7DS_CA534661F Traes_4BL_7A4650881 Traes_1DL_7657153A4 TRAES3BF034900010CFD_g Traes_1BL_B4C3711E5 Traes_5BL_F36388166 Traes_6DL_416FF03E2 TRAES3BF139100020CFD_g Traes_5DL_73636254D Traes_2AL_EEE83EFB2 Traes_3B_96F7540DD1 TRAES3BF092000090CFD_g TRAES3BF079900060CFD_g TRAES3BF049300050CFD_g Traes_1BL_2348A2BED Traes_2DS_9430AAD52 Traes_1DS_3D2619C10 Traes_5BS_829792FF6
Traes_5DL_D7E01DE5D Traes_4DS_551E73CE3 Traes_5DL_7C48D896E TRAES3BF137900030CFD_g Traes_4AL_3464D151A Traes_7AS_2AAF32566 Traes_1AL_75F9151A0 EPlTAEG00000007020 Traes_5BL_8F67396AE Traes_6DL_21618BF83 Traes_1BL_D63696FF3 Traes_6BS_548A7D43C Traes_2BS_860C0BE40 TRAES3BF115000010CFD_g Traes_5BL_B0E6CD0751 Traes_5DL_F0E535970 Traes_1BS_630C755A0 Traes_1AL_CDF98F11F2 TRAES3BF077300020CFD_g Traes_3AS_56AAB384D TRAES3BF010100040CFD_g Traes_4DS_53E6D81E1 Traes_2DL_75B22B3B6 TRAES3BF000900030CFD_g TRAES3BF164100030CFD_g
Traes_5BL_DA15C88FA Traes_4BL_9575F0F19 Traes_5BS_73752FAC2 Traes_7DL_48DC7A61A Traes_6DS_9D36E03C61 Traes_5DS_1BD5492E6 Traes_2AL_576B8FD98 Traes_1DL_E3D492371 Traes_6AL_586C08BEF Traes_5DL_E17ED0E3F Traes_7AL_3FF4A81EE Traes_4BS_39C7CFCD2 Traes_2BS_0BE76CC39 Traes_5DL_59BE4B778 TRAES3BF075200020CFD_g TRAES3BF026100090CFD_g EPlTAEG00000007055 Traes_4BL_C24DE1555 Traes_4BS_F33D018DA Traes_5DS_1DD805DCE TRAES3BF065400050CFD_g Traes_1AL_F12B5A66D Traes_7AL_008BEAFDD Traes_5BL_E175CF194 TRAES3BF072500020CFD_g
Traes_2AS_9D9DF9411 Traes_5BL_63BE8E19B TRAES3BF128300020CFD_g Traes_5BS_B590A9E51 TRAES3BF073700100CFD_g Traes_5DL_014B8CF53 Traes_1AL_F20F2F715 Traes_2DS_9F0271D1E EPlTAEG00000001019 Traes_2AS_E158810C6 TRAES3BF098400010CFD_g Traes_5BL_F167D5635 EPlTAEG00000001363 Traes_2DL_7C5521A9F TRAES3BF110600030CFD_g Traes_1DS_D462D6282 Traes_6BL_0DE7A367C TRAES3BF053100020CFD_g Traes_2BL_F9EE07203 Traes_7DL_343A252DC Traes_7DL_98FC4C336 Traes_1BS_21F8BB07C Traes_4DL_712DDEBB8 TRAES3BF073700070CFD_g Traes_2BS_E2D8C5700
Traes_4DL_A2012EA68 Traes_2AS_7329E7877 Traes_1AL_2CB1F6DC2 TRAES3BF010200130CFD_g Traes_6DL_8E875620A Traes_7DL_E24BA8956 Traes_2DL_82737388E TRAES3BF002300090CFD_g Traes_5AL_8BA8B1140 Traes_5DS_D27898B48 Traes_4DS_8102D96DE1 Traes_7DS_7BC07005E Traes_7AL_1F9ADD0CA Traes_7AS_8257B2226 Traes_1BS_7F7F9918B Traes_5BS_9FE1E88B8 Traes_2BL_34860DF67 TRAES3BF081300040CFD_g Traes_5BL_1CE9B2BCD Traes_2DS_3AB99E493 Traes_5BS_642EB7042 Traes_6AS_15C1E6F18 Traes_1AL_A6319B615 Traes_6BL_39C1D2EBF Traes_3AL_9FC13B618
